Propanoate degradation in Kribbella jejuensis

Class: Organic acid metabolism. Proteins placed by automatic annotation (unreviewed entries).

Member: aconitate hydratase (EC 4.2.1.3). Genes: FB475_6649 (A0A542D9A7), FB475_1807 (A0A542EQQ2)
  citrate = D-threo-isocitrate [RHEA:10336]
Member: 3-isopropylmalate dehydratase (EC 4.2.1.33). Genes: leuC (FB475_0687, A0A542EMZ2)
  (2R,3S)-3-isopropylmalate = (2S)-2-isopropylmalate [RHEA:32287]
